Organism: Chondrus crispus
Source: MapMan bin assignment (Mercator4 X4, Ensembl Plants 39)

Mevalonate pathway (4):
- CHC_T00008149001 (hypothetical protein)
- CHC_T00008981001 (acetyl-CoA acetyltransferase)
- CHC_T00002324001 (hypothetical protein)
- CHC_T00006126001 (hypothetical protein)

Methylerythritol phosphate pathway (13):
CHC_T00008841001 CHC_T00003814001 CHC_T00009483001 CHC_T00008758001 CHC_T00009191001 CHC_T00009061001 CHC_T00000865001 CHC_T00003708001 CHC_T00001730001 CHC_T00003376001 CHC_T00000866001 CHC_T00006851001 CHC_T00003402001

Terpenoid synthesis (7):
- CHC_T00001067001 (hypothetical protein)
- CHC_T00001581001 (hypothetical protein)
- CHC_T00003979001 (hypothetical protein)
- CHC_T00008265001 (cycloartenol synthase)
- CHC_T00008407001 (zeta-carotene desaturase)
- CHC_T00008475001 (Carotene isomerase)
- CHC_T00009492001 (Putative plastid phytoene desaturase)

MapMan bin: Secondary metabolism > terpenoids
Identifier: 9.1
Parent bin: Secondary metabolism
Child terms with annotated genes: Secondary metabolism > terpenoids > mevalonate pathway (4); Secondary metabolism > terpenoids > methylerythritol phosphate pathway (13); Secondary metabolism > terpenoids > terpenoid synthesis (7)
